Ubiquinone biosynthesis in Acanthocheilonema viteae

Class: Cofactor biosynthesis. Proteins placed by automatic annotation (unreviewed entries).

Member: 2-methoxy-6-polyprenyl-1,4-benzoquinol methylase (EC 2.1.1.201). Genes: NAV_LOCUS1363 (A0A498S4M0)
  a 2-methoxy-6-(all-trans-polyprenyl)benzene-1,4-diol + S-adenosyl-L-methionine = a 5-methoxy-2-methyl-3-(all-trans-polyprenyl)benzene-1,4-diol + S-adenosyl-L-homocysteine + H(+) [RHEA:28286]
Member: 3-demethylubiquinol 3-O-methyltransferase (EC 2.1.1.64); polyprenyldihydroxybenzoate methyltransferase (EC 2.1.1.114). Genes: NAV_LOCUS4089 (A0A498SH57)
  a 3-demethylubiquinol + S-adenosyl-L-methionine = a ubiquinol + S-adenosyl-L-homocysteine + H(+) [RHEA:44380]
  a 3-demethylubiquinone + S-adenosyl-L-methionine = a ubiquinone + S-adenosyl-L-homocysteine [RHEA:81215]
  a 3,4-dihydroxy-5-(all-trans-polyprenyl)benzoate + S-adenosyl-L-methionine = a 4-hydroxy-3-methoxy-5-(all-trans-polyprenyl)benzoate + S-adenosyl-L-homocysteine + H(+) [RHEA:44452]
Member: 4-hydroxybenzoate polyprenyltransferase (EC 2.5.1.39). Genes: NAV_LOCUS1999 (A0A498S5J2)
  an all-trans-polyprenyl diphosphate + 4-hydroxybenzoate = a 4-hydroxy-3-(all-trans-polyprenyl)benzoate + diphosphate [RHEA:44504]
  all-trans-decaprenyl diphosphate + 4-hydroxybenzoate = 4-hydroxy-3-(all-trans-decaprenyl)benzoate + diphosphate [RHEA:44564]
  all-trans-nonaprenyl diphosphate + 4-hydroxybenzoate = 4-hydroxy-3-(all-trans-nonaprenyl)benzoate + diphosphate [RHEA:17709]
Member: 4-hydroxy-3-methoxy-5-polyprenylbenzoate decarboxylase (EC 4.1.1.130). Genes: NAV_LOCUS7266 (A0A498SUN4)
  a 4-hydroxy-3-methoxy-5-(all-trans-polyprenyl)benzoate + H(+) = a 2-methoxy-6-(all-trans-polyprenyl)phenol + CO2 [RHEA:81179]
